Organism: Caenorhabditis elegans

Inferred computationally, by protein orthology, from the curated human pathway; names of forms and residue numbers follow that pathway's proteins.

Steps (the source gives no order):

Step 1: Fibrillin-1 degradation by MMP14
Reaction: Fibrillin-1 -> Cleaved fibrillin-1
Takes place in: extracellular region
Catalyst: Homologues of MMP14 [plasma membrane], metalloendopeptidase activity (EC 3.4.24.-)
Where:
  Homologues of MMP14 = any of MMP14 (Y50D7A.13), MMP14 (zmp-3), MMP14 (zmp-5), MMP14 (zmp-2)
References, PMID: 15837522, 10229672

Step 2: Fibronectin degradation by ADAM8
Reaction: Fibronectin matrix -> Cleaved fibronectin matrix Ala(271)/Val(272)
Takes place in: extracellular region
Catalyst: Homologues of ADAM8 [plasma membrane], serine-type endopeptidase activity (EC 3.4.21.-)
Where:
  Homologues of ADAM8 = any of ADAM8 (F27D9.13), ADAM8 (adm-2), unc-71, ADAM8 (F27D9.7), ADAM8 (tag-275)
References, PMID: 19714641, 16948117

Step 3: NID1 degradation by MMP19
Reaction: NID1 (F14B4.1) -> NID1(29-?) (F14B4.1) + NID1(?-1247) (F14B4.1)
Takes place in: extracellular region
Catalyst: Homologues of MMP19, metalloendopeptidase activity (EC 3.4.24.-)
Where:
  Homologues of MMP19 = any of MMP19 (Y50D7A.13), MMP19 (zmp-3), MMP19 (zmp-5), MMP19 (zmp-2)
References, PMID: 9461298, 9115292, 8223643, 10809722, 8380588, 19355968

Step 4: Fibrillin-1 degradation by MMP3, CTSK, CTSL2
Reaction: Fibrillin-1 -> Cleaved fibrillin-1
Takes place in: extracellular region
Catalyst: Homologues of MMP3(100-477), serine-type endopeptidase activity (EC 3.4.21.-)
Where:
  Homologues of MMP3(100-477) = any of MMP3(100-477) (Y50D7A.13), MMP3(100-477) (zmp-3), MMP3(100-477) (zmp-5), MMP3(100-477) (zmp-2)
References, PMID: 21784848, 10229672

Step 5: Fibronectin degradation by MMP1, 3, 7, 12, 13, 19, CTSS
Reaction: Fibronectin matrix -> Cleaved fibronectin matrix
Takes place in: extracellular region
Catalyst: MMP1, 3, 7, 12, 13, 19, CTSS, serine-type endopeptidase activity (EC 3.4.21.-)
Where:
  MMP1, 3, 7, 12, 13, 19, CTSS = any of MMP1(100-469) (zmp-2), Homologues of MMP12, Homologues of MMP13, Homologues of MMP3(100-477), Homologues of MMP7(95-267), Homologues of MMP19
  Homologues of MMP12 = any of MMP12 (Y50D7A.13), MMP12 (zmp-3), MMP12 (zmp-5), MMP12 (zmp-2)
  Homologues of MMP13 = any of MMP13 (Y50D7A.13), MMP13 (zmp-3), MMP13 (zmp-5), MMP13 (zmp-2)
  Homologues of MMP7(95-267) = any of MMP7(95-267) (Y50D7A.13), MMP7(95-267) (zmp-3), MMP7(95-267) (zmp-5), MMP7(95-267) (zmp-2)
References, PMID: 2548603, 2253219, 12388756, 7547873, 9115292, 2930500, 8408046, 2550050, 9065415, 11867643, 16825321, 22159414, 15563605, 10809722, 7589259

Step 6: Fibrillin 1, 2,(3) degradation by MMP2, 9, 12 and 13
Reaction: Fibrillin 1,2,(3) -> Cleaved fibrillin 1,2,(3)
Takes place in: extracellular region
Catalyst: MMP2,9,12,13, metalloendopeptidase activity (EC 3.4.24.-)
Where:
  Fibrillin 1,2,(3) = any of Fibrillin-1, Fibrillin-2, Fibrillin-3
  Cleaved fibrillin 1,2,(3) = any of Cleaved fibrillin-1, Cleaved fibrillin-2, Cleaved fibrillin-3
  MMP2,9,12,13 = any of Homologues of MMP2(110-660), Homologues of MMP12, Homologues of MMP13, Homologues of MMP9(107-707)
  Homologues of MMP2(110-660) = any of MMP2(110-660) (Y50D7A.13), MMP2(110-660) (zmp-3), MMP2(110-660) (zmp-5), MMP2(110-660) (zmp-2)
  Homologues of MMP9(107-707) = any of MMP9(107-707) (Y50D7A.13), MMP9(107-707) (zmp-3), MMP9(107-707) (zmp-5), MMP9(107-707) (zmp-2)
References, PMID: 8076699, 15837522, 21784848, 10229672, 22921888, 8120105, 10386589, 14962672

Step 7: Fibronectin degradation by MMP14
Reaction: Fibronectin matrix -> Cleaved fibronectin matrix
Takes place in: extracellular region
Catalyst: Homologues of MMP14 [plasma membrane], metalloendopeptidase activity (EC 3.4.24.-)
References, PMID: 12388756, 21985969, 22159414, 15563605, 11867643

Step 8: Basigin binds Matrix metalloproteinase-1
Reaction: Homologues of BSG [plasma membrane] + MMP1(100-469) (zmp-2) [extracellular region] -> BSG:MMP1(100-469) [plasma membrane]
Where:
  Homologues of BSG = any of zig-1, rig-6, rig-3, ncam-1, zig-11(22-385)
  BSG:MMP1(100-469) = complex of Homologues of BSG, MMP1(100-469) (zmp-2)
References, PMID: 10706100

Step 9: Degradation of perlecan by MMP14, MMP15
Reaction: Homologues of HSPG2(22-4391) -> Homologues of HSPG2(?-4391) + Homologues of HSPG2(22-?)
Takes place in: extracellular region
Catalyst: MMP14, MMP15 [plasma membrane], metalloendopeptidase activity (EC 3.4.24.-)
Where:
  Homologues of HSPG2(22-4391) = any of rig-5, HSPG2(22-4391) (ttn-1), lad-2
  Homologues of HSPG2(?-4391) = any of rig-5, HSPG2(?-4391) (ttn-1), lad-2
  Homologues of HSPG2(22-?) = any of rig-5, HSPG2(22-?) (ttn-1), lad-2
  MMP14, MMP15 = any of Homologues of MMP14, Homologues of MMP15
  Homologues of MMP15 = any of MMP15 (Y50D7A.13), MMP15 (zmp-3), MMP15 (zmp-5), MMP15 (zmp-2)
References, PMID: 9461298

Step 10: HSPG2 (perlecan) degradation by MMP3, plasmin, (MMP12)
Reaction: Homologues of HSPG2(22-4391) -> Homologues of HSPG2(?-4391) + Homologues of HSPG2(22-?)
Takes place in: extracellular region
Catalyst: MMP3, plasmin, (MMP12), serine-type endopeptidase activity (EC 3.4.21.-)
Where:
  MMP3, plasmin, (MMP12) = any of Homologues of MMP3(100-477), Plasmin, Homologues of MMP12
  Plasmin = complex of PLG(581-810) (T22A3.6), PLG(20-580) (T22A3.6)
References, PMID: 9461298, 9115292, 8626565, 21055468, 16723447, 10390548

Step 11: HSPG2 (perlecan) is cleaved by BMP1, TLL1, TLL2, Cathepsin L1
Reaction: Homologues of HSPG2(22-4391) -> Homologues of HSPG2(4197-4391) + Homologues of HSPG2(22-4196)
Takes place in: extracellular region
Catalyst: Collagen type VII NC2 proteinases, serine-type endopeptidase activity (EC 3.4.21.-)
Where:
  Homologues of HSPG2(4197-4391) = any of rig-5, HSPG2(4197-4391) (ttn-1), lad-2
  Homologues of HSPG2(22-4196) = any of rig-5, HSPG2(22-4196) (ttn-1), lad-2
  Collagen type VII NC2 proteinases = any of TLL1 (nas-39), TLL2 (nas-39), BMP1 (nas-39)
References, PMID: 15240572, 15591058, 18658137, 12435733, 11852228

Members (sub-pathways included) (31): C16E9.1, F14B4.1, F27D9.13, F27D9.7, T22A3.6, Y50D7A.13, adm-2, asp-4, col-115, col-99, cpr-9, cri-2, eppl-1, kpc-1, lad-2, let-2, nas-39, ncam-1, ost-1, rig-3, rig-5, rig-6, tag-275, timp-1, ttn-1, unc-71, zig-1, zig-11, zmp-2, zmp-3, zmp-5

Name of the pathway: Degradation of the extracellular matrix
Reactome R-CEL-1474228; GO: extracellular matrix disassembly (GO:0022617)

Part of: Extracellular matrix organization
Contains the pathways:
- Activation of Matrix Metalloproteinases
- Collagen degradation

References, PMID: 12801404, 2164689, 21087458, 16405877, 12730128, 7583637, 21917992